One subsystem of EMBL GEMs Maribacter arcticus DSM 23546, a genome-scale metabolic model of Maribacter arcticus DSM 23546: 11 reactions and 16 genes.
The model file names no subsystems; reactions are grouped by the subsystem or pathway that their identifiers have in BiGG, VMH, KEGG or MetaCyc, so a group may be only a fragment of its pathway.

reaction | equation | compartment | EC | gene rule | PMID
Aspartate kinase | L-Aspartate + ATP ⇌ 4-Phospho-L-aspartate + ADP | cytosol | 2.7.2.4 | WP_079511864.1 or WP_079512660.1 or WP_079513339.1 | -
Aspartate-semialdehyde dehydrogenase | L-Aspartate 4-semialdehyde + NADP+ + Phosphate ⇌ 4-Phospho-L-aspartate + H+ + NADPH | cytosol | 1.2.1.11 | WP_079511431.1 | -
L-allo-threonine dehydrogenase | L-Allo-threonine + NADP+ ⇌ L-2-Amino-3-oxobutanoate + H+ + NADPH | cytosol | 1.1.1.381 | WP_079511361.1 | -
Homoserine dehydrogenase (NADPH) | L-Homoserine + NADP+ ⇌ L-Aspartate 4-semialdehyde + H+ + NADPH | cytosol | 1.1.1.3 | WP_079512660.1 or WP_079513339.1 | -
Dihydrodipicolinate synthase | L-Aspartate 4-semialdehyde + Pyruvate → 2,3-Dihydrodipicolinate + H+ + 2 H2O | cytosol | - | WP_079511019.1 or WP_079513601.1 | -
Succinyl-diaminopimelate desuccinylase | H2O + N-Succinyl-LL-2,6-diaminoheptanedioate → LL-2,6-Diaminoheptanedioate + Succinate | cytosol | 3.5.1.18 | WP_079510439.1 or WP_079511123.1 | -
Diaminopimelate epimerase | LL-2,6-Diaminoheptanedioate ⇌ Meso-2,6-Diaminoheptanedioate | cytosol | 5.1.1.7 | WP_079513933.1 | -
Diaminopimelate decarboxylase | Meso-2,6-Diaminoheptanedioate + H+ → CO2 + L-Lysine | cytosol | 4.1.1.20 | WP_079510876.1 | -
Succinyldiaminopimelate transaminase | 2-Oxoglutarate + N-Succinyl-LL-2,6-diaminoheptanedioate ⇌ L-Glutamate + N-Succinyl-2-L-amino-6-oxoheptanedioate | cytosol | 2.6.1.17 | WP_079513320.1 | -
Tetrahydrodipicolinate succinylase | H2O + Succinyl-CoA + 2,3,4,5-Tetrahydrodipicolinate → CoA + N-Succinyl-2-L-amino-6-oxoheptanedioate | cytosol | 2.3.1.117 | WP_079510920.1 or WP_079514390.1 | -
Threonine synthase | H2O + O-Phospho-L-homoserine → Phosphate + L-Threonine | cytosol | 4.2.3.1 | WP_079510497.1 or WP_079512658.1 | -

Subsystem: Threonine and Lysine Metabolism